L-histidine biosynthesis in Limnohabitans parvus II-B4

Class: Amino-acid biosynthesis. Proteins placed by automatic annotation (unreviewed entries).

Sub-pathway: L-histidine from 5-phospho-alpha-D-ribose 1-diphosphate
Step 1 of 9: ATP phosphoribosyltransferase (EC 2.4.2.17). Genes: hisG (B9Z37_13340, A0A315E2B0)
  1-(5-phospho-beta-D-ribosyl)-ATP + diphosphate = 5-phospho-alpha-D-ribose 1-diphosphate + ATP [RHEA:18473]
Step 2 of 9: phosphoribosyl-ATP diphosphatase (EC 3.6.1.31). Genes: hisE (B9Z37_13385, A0A315E4J9)
  1-(5-phospho-beta-D-ribosyl)-ATP + H2O = 1-(5-phospho-beta-D-ribosyl)-5'-AMP + diphosphate + H(+) [RHEA:22828]
Step 3 of 9: phosphoribosyl-AMP cyclohydrolase (EC 3.5.4.19); phosphoribosyl-ATP diphosphatase (EC 3.6.1.31). Genes: hisI (B9Z37_13380, A0A315E5C0)
  1-(5-phospho-beta-D-ribosyl)-5'-AMP + H2O = 1-(5-phospho-beta-D-ribosyl)-5-[(5-phospho-beta-D-ribosylamino)methylideneamino]imidazole-4-carboxamide [RHEA:20049]
  1-(5-phospho-beta-D-ribosyl)-ATP + H2O = 1-(5-phospho-beta-D-ribosyl)-5'-AMP + diphosphate + H(+) [RHEA:22828]
Step 4 of 9: 1-(5-phosphoribosyl)-5-[(5-phosphoribosylamino)methylideneamino]imidazole-4-carboxamide isomerase (EC 5.3.1.16). Genes: hisA (B9Z37_13365, A0A315E660)
  1-(5-phospho-beta-D-ribosyl)-5-[(5-phospho-beta-D-ribosylamino)methylideneamino]imidazole-4-carboxamide = 5-[(5-phospho-1-deoxy-D-ribulos-1-ylimino)methylamino]-1-(5-phospho-beta-D-ribosyl)imidazole-4-carboxamide [RHEA:15469]
Step 5 of 9: imidazole glycerol-phosphate synthase (EC 4.3.2.10). Genes: hisF (B9Z37_13375, A0A315FG35)
  5-[(5-phospho-1-deoxy-D-ribulos-1-ylimino)methylamino]-1-(5-phospho-beta-D-ribosyl)imidazole-4-carboxamide + L-glutamine = D-erythro-1-(imidazol-4-yl)glycerol 3-phosphate + 5-amino-1-(5-phospho-beta-D-ribosyl)imidazole-4-carboxamide + L-glutamate + H(+) [RHEA:24793]
Step 5 of 9: imidazole glycerol-phosphate synthase (EC 4.3.2.10); glutaminase (EC 3.5.1.2). Genes: hisH (B9Z37_13360, A0A315E7Z6)
  5-[(5-phospho-1-deoxy-D-ribulos-1-ylimino)methylamino]-1-(5-phospho-beta-D-ribosyl)imidazole-4-carboxamide + L-glutamine = D-erythro-1-(imidazol-4-yl)glycerol 3-phosphate + 5-amino-1-(5-phospho-beta-D-ribosyl)imidazole-4-carboxamide + L-glutamate + H(+) [RHEA:24793]
  L-glutamine + H2O = L-glutamate + NH4(+) [RHEA:15889]
Step 6 of 9: imidazoleglycerol-phosphate dehydratase (EC 4.2.1.19). Genes: hisB (B9Z37_13355, A0A315E2M3)
  D-erythro-1-(imidazol-4-yl)glycerol 3-phosphate = 3-(imidazol-4-yl)-2-oxopropyl phosphate + H2O [RHEA:11040]
Step 7 of 9: histidinol-phosphate transaminase (EC 2.6.1.9). Genes: hisC (B9Z37_13350, A0A315E727)
  L-histidinol phosphate + 2-oxoglutarate = 3-(imidazol-4-yl)-2-oxopropyl phosphate + L-glutamate [RHEA:23744]
Step 9 of 9: histidinol dehydrogenase (EC 1.1.1.23). Genes: hisD (B9Z37_13345, A0A315E3X9)
  L-histidinol + 2 NAD(+) + H2O = L-histidine + 2 NADH + 3 H(+) [RHEA:20641]

Not placed at a step:
Other members. Genes: hisZ (B9Z37_12315, A0A315E6E3)
